AGORA2 Neisseria meningitidis ATCC 13091: Valine, leucine, and isoleucine metabolism
Organism: Neisseria meningitidis ATCC 13091
23 reactions and 12 genes.
Reactions are grouped by the subsystem they have in other AGORA2 strains.

1. (R)-2,3-Dihydroxy-3-methylpentanoate:NADP+ oxidoreductase, EC 1.1.1.86
   (R)-2,3-Dihydroxy-3-methylpentanoate + Nicotinamide adenine dinucleotide phosphate ⇌ (R)-3-Hydroxy-3-methyl-2-oxopentanoate + proton + Nicotinamide adenine dinucleotide phosphate - reduced  (cytoplasm)
   Genes: HMPREF0602_RS111295
   MetaNetX MNXR83171

2. (S)-2-Aceto-2-hydroxybutanoate isomerase, EC 1.1.1.86, 5.4.99.3
   (S)-2-Aceto-2-hydroxybutanoate ⇌ (R)-3-Hydroxy-3-methyl-2-oxopentanoate  (cytoplasm)
   Genes: HMPREF0602_RS111295
   MetaNetX MNXR76597

3. acyl-CoA dehydrogenase (Isobutiryl-CoA), EC 1.3.8.1
   2 isobutyryl-CoA(4-) + O2 → 2 2-Methylprop-2-enoyl-CoA + 2 Water  (cytoplasm)
   Genes: HMPREF0602_RS108925
   MetaNetX MNXR428

4. dihydroxy-acid dehydratase (2,3-dihydroxy-3-methylbutanoate), EC 4.2.1.9
   (R)-2,3-Dihydroxy-3-methylbutanoate → 3-methyl-2-oxobutanoate + Water  (cytoplasm)
   Genes: HMPREF0602_RS109505
   MetaNetX MNXR68691

5. 3-methyl-2-oxobutanoate synthase, EC 2.3.3.13, 4.1.3.12
   3-Carboxy-3-hydroxy-4-methylpentanoate + Coenzyme A + proton ⇌ 3-methyl-2-oxobutanoate + Acetyl-CoA + Water  (cytoplasm)
   Genes: HMPREF0602_RS109145
   MetaNetX MNXR3135

6. Valine Transaminase, EC 2.6.1.42, 2.6.1.6
   2-Oxoglutarate + L-valine ⇌ 3-methyl-2-oxobutanoate + L-glutamate  (cytoplasm)
   Genes: HMPREF0602_RS113300
   KEGG R01214; MetaNetX MNXR96230

7. Valine-pyruvate aminotransferase, reversible, EC 2.6.1.66
   Pyruvate + L-valine ⇌ 3-methyl-2-oxobutanoate + L-alanine  (cytoplasm)
   Genes: HMPREF0602_RS106575
   MetaNetX MNXR5342

8. Isoleucine Transaminase, EC 2.6.1.42
   2-Oxoglutarate + L-isoleucine ⇌ 3-methyl-2-oxopentanoate + L-glutamate  (cytoplasm)
   Genes: HMPREF0602_RS113300
   Rhea 24804; KEGG R02199; MetaNetX MNXR96228

9. 2-oxoisovalerate dehydrogenase (acylating; 3-methyl-2-oxopentanoate), EC 1.2.1.25
   3-methyl-2-oxopentanoate + Coenzyme A + Nicotinamide adenine dinucleotide → 2-methylbutanoyl-CoA(4-) + Carbon dioxide + Nicotinamide adenine dinucleotide - reduced  (cytoplasm)
   MetaNetX MNXR79602

10. (S)-2-methylbutanoyl-CoA:oxygen 2,3-oxidoreductase, EC 1.3.8.1
   2 2-methylbutanoyl-CoA(4-) + O2 → 2 2-methylcrotonoyl-CoA(4-) + 2 Water  (cytoplasm)
   Genes: HMPREF0602_RS108925
   MetaNetX MNXR79601

11. Leucine Transaminase, EC 2.6.1.42, 2.6.1.6, 2.6.1.67
   2-Oxoglutarate + L-leucine ⇌ 4-methyl-2-oxopentanoate + L-glutamate  (cytoplasm)
   Genes: HMPREF0602_RS113300
   Rhea 18324; KEGG R01090; MetaNetX MNXR96229

12. 2-oxoisovalerate dehydrogenase (acylating; 4-methyl-2-oxopentaoate), EC 1.2.1.25
   4-methyl-2-oxopentanoate + Coenzyme A + Nicotinamide adenine dinucleotide ⇌ Carbon dioxide + Isovaleryl-CoA + Nicotinamide adenine dinucleotide - reduced  (cytoplasm)
   MetaNetX MNXR3955

13. Dihydroxy-acid dehydratase (2,3-dihydroxy-3-methylpentanoate), EC 4.2.1.9
   (R)-2,3-Dihydroxy-3-methylpentanoate → 3-methyl-2-oxopentanoate + Water  (cytoplasm)
   Genes: HMPREF0602_RS109505
   MetaNetX MNXR79704

14. 3-isopropylmalate dehydrogenase (EC 1.1.1.85)
   3-Carboxy-2-hydroxy-4-methylpentanoate + Nicotinamide adenine dinucleotide ⇌ 3-Carboxy-4-methyl-2-oxopentanoate + proton + Nicotinamide adenine dinucleotide - reduced  (cytoplasm)
   Genes: HMPREF0602_RS109915
   MetaNetX MNXR3132

15. 3-isopropylmalate dehydratase, EC 4.2.1.33
   3-Carboxy-2-hydroxy-4-methylpentanoate ⇌ 2-Isopropylmaleate + Water  (cytoplasm)
   Genes: HMPREF0602_RS109895 or HMPREF0602_RS109885 or (HMPREF0602_RS109885 and HMPREF0602_RS109895)
   MetaNetX MNXR3134

16. 2-isopropylmalate hydratase, EC 4.2.1.33
   2-Isopropylmaleate + Water ⇌ 3-Carboxy-3-hydroxy-4-methylpentanoate  (cytoplasm)
   Genes: HMPREF0602_RS109895 or HMPREF0602_RS109885 or (HMPREF0602_RS109895 and HMPREF0602_RS109885)
   MetaNetX MNXR3133

17. ketol-acid reductoisomerase (2,3-dihydroxy-3-methylbutanoate), EC 1.1.1.86
   (R)-2,3-Dihydroxy-3-methylbutanoate + Nicotinamide adenine dinucleotide phosphate ⇌ (S)-2-Acetolactate + proton + Nicotinamide adenine dinucleotide phosphate - reduced  (cytoplasm)
   Genes: HMPREF0602_RS111295
   MetaNetX MNXR69294

18. 2-Acetolactate pyruvate-lyase (carboxylating), EC 2.2.1.6
   (S)-2-Acetolactate + Thiamine diphosphate ⇌ Hydroxy ethyl Thiamin diphosphate + Pyruvate  (cytoplasm)
   Genes: HMPREF0602_RS111310 and HMPREF0602_RS111305
   MetaNetX MNXR70454

19. (S)-2-Aceto-2-hydroxybutanoate pyruvate-lyase (carboxylating), EC 2.2.1.6
   2-Oxobutanoate + Hydroxy ethyl Thiamin diphosphate ⇌ (S)-2-Aceto-2-hydroxybutanoate + Thiamine diphosphate  (cytoplasm)
   Genes: HMPREF0602_RS111305 and HMPREF0602_RS111310
   MetaNetX MNXR79679

20. pyruvatethiamin diphosphate acetaldehydetransferase, EC 2.2.1.6
   proton + Pyruvate + Thiamine diphosphate → Carbon dioxide + Hydroxy ethyl Thiamin diphosphate  (cytoplasm)
   Genes: (HMPREF0602_RS111305 and HMPREF0602_RS111310) or HMPREF0602_RS110310
   MetaNetX MNXR73600

21. Lipoamide synthase, EC 1.2.4.1
   S-Acetyldihydrolipoamide + Thiamine diphosphate → Hydroxy ethyl Thiamin diphosphate + lipoamide  (cytoplasm)
   Genes: HMPREF0602_RS110310
   MetaNetX MNXR79609

22. (S)-2-Acetolactate isomerase, EC 5.4.99.3, 1.1.1.86
   (S)-2-Acetolactate ⇌ 2-Oxo-3-hydroxyisovalerate  (cytoplasm)
   Genes: HMPREF0602_RS111295
   MetaNetX MNXR74397

23. ketol-acid reductoisomerase (2,3-dihydroxy-3-methylbutanoate), EC 1.1.1.86
   (R)-2,3-Dihydroxy-3-methylbutanoate + Nicotinamide adenine dinucleotide phosphate ⇌ 2-Oxo-3-hydroxyisovalerate + proton + Nicotinamide adenine dinucleotide phosphate - reduced  (cytoplasm)
   Genes: HMPREF0602_RS111295
   MetaNetX MNXR74267

Genes: HMPREF0602_RS111295, HMPREF0602_RS109145, HMPREF0602_RS111305, HMPREF0602_RS111310, HMPREF0602_RS110310, HMPREF0602_RS108925, HMPREF0602_RS109505, HMPREF0602_RS113300, HMPREF0602_RS109915, HMPREF0602_RS109895, HMPREF0602_RS109885, HMPREF0602_RS106575